EMBL GEMs Mycobacterium moriokaense CIP105393: Cofactor and Prosthetic Group Biosynthesis
Organism: Mycobacterium moriokaense CIP105393
124 reactions and 113 genes.
The model file names no subsystems; reactions are grouped by the subsystem or pathway that their identifiers have in BiGG, VMH, KEGG or MetaCyc, so a group may be only a fragment of its pathway.

1. 4-amino-4-deoxychorismate synthase (ADCS), EC 2.6.1.85
   Chorismate + L-Glutamine → 4-amino-4-deoxychorismate + L-Glutamate  (cytosol)
   Genes: WP_083148979.1 and WP_083151570.1

2. 4-aminobenzoate synthase (ADCL), EC 4.1.3.38
   4-amino-4-deoxychorismate → 4-Aminobenzoate + H+ + Pyruvate  (cytosol)
   Genes: WP_083153678.1

3. Dihydropteroate synthase (DHPS2), EC 2.5.1.15
   4-Aminobenzoate + 6-hydroxymethyl-dihydropterin pyrophosphate → Dihydropteroate + Diphosphate  (cytosol)
   Genes: WP_083152299.1 or WP_083155403.1

4. Dihydrofolate synthase (DHFS), EC 6.3.2.17
   ATP + Dihydropteroate + L-Glutamate → ADP + 7,8-Dihydrofolate + H+ + Phosphate  (cytosol)
   Genes: WP_083150154.1

5. Dihydrofolate reductase (DHFR), EC 1.5.1.3
   7,8-Dihydrofolate + H+ + NADPH ⇌ NADP+ + 5,6,7,8-Tetrahydrofolate  (cytosol)
   Genes: WP_083149800.1

6. 1-deoxy-D-xylulose 5-phosphate synthase (DXPS), EC 2.2.1.7
   Glyceraldehyde 3-phosphate + H+ + Pyruvate → CO2 + 1-deoxy-D-xylulose 5-phosphate  (cytosol)
   Genes: WP_083156305.1

7. 1-deoxy-D-xylulose reductoisomerase (DXPRIi), EC 1.1.1.267
   1-deoxy-D-xylulose 5-phosphate + H+ + NADPH → 2-C-methyl-D-erythritol 4-phosphate + NADP+  (cytosol)
   Genes: WP_083149872.1

8. 2-C-methyl-D-erythritol 4-phosphate cytidylyltransferase (MEPCT), EC 2.7.7.60
   2-C-methyl-D-erythritol 4-phosphate + CTP + H+ → 4-(cytidine 5'-diphospho)-2-C-methyl-D-erythritol + Diphosphate  (cytosol)
   Genes: WP_083153291.1 or WP_083153479.1

9. 4-(cytidine 5'-diphospho)-2-C-methyl-D-erythritol kinase (CDPMEK), EC 2.7.1.148
   4-(cytidine 5'-diphospho)-2-C-methyl-D-erythritol + ATP → 2-phospho-4-(cytidine 5'-diphospho)-2-C-methyl-D-erythritol + ADP + H+  (cytosol)
   Genes: WP_083148971.1

10. 2-C-methyl-D-erythritol 2,4-cyclodiphosphate synthase (MECDPS), EC 4.6.1.12
   2-phospho-4-(cytidine 5'-diphospho)-2-C-methyl-D-erythritol → 2-C-methyl-D-erythritol 2,4-cyclodiphosphate + CMP  (cytosol)
   Genes: WP_083155074.1

11. 2C-methyl-D-erythritol 2,4 cyclodiphosphate dehydratase (MECDPDH2)
   2-C-methyl-D-erythritol 2,4-cyclodiphosphate + NADH → 1-hydroxy-2-methyl-2-(E)-butenyl 4-diphosphate + H2O + NAD+  (cytosol)
   Genes: WP_083149870.1

12. 1-hydroxy-2-methyl-2-(E)-butenyl 4-diphosphate reductase (dmpp) (DMPPS), EC 1.17.1.2
   H+ + 1-hydroxy-2-methyl-2-(E)-butenyl 4-diphosphate + NADH → Dimethylallyl diphosphate + H2O + NAD+  (cytosol)
   Genes: WP_083152862.1 or WP_083157428.1

13. Dimethylallyltranstransferase (DMATT), EC 2.5.1.1
   Dimethylallyl diphosphate + Isopentenyl diphosphate → Geranyl diphosphate + Diphosphate  (cytosol)
   Genes: WP_083152917.1

14. Geranyltranstransferase (GRTT), EC 2.5.1.10
   Geranyl diphosphate + Isopentenyl diphosphate → Farnesyl diphosphate + Diphosphate  (cytosol)
   Genes: WP_083152917.1 or WP_083157452.1

15. Octaprenyl pyrophosphate synthase (OCTDPS), EC 2.5.1.90
   Farnesyl diphosphate + 5 Isopentenyl diphosphate → All-trans-Octaprenyl diphosphate + 5 Diphosphate  (cytosol)
   Genes: WP_083150488.1

16. 1,4-dihydroxy-2-naphthoate octaprenyltransferase (DHNAOT)
   1,4-Dihydroxy-2-naphthoate + All-trans-Octaprenyl diphosphate → 2-Demethylmenaquinone 8 + CO2 + H+ + Diphosphate  (cytosol)
   Genes: WP_083150542.1

17. S-adenosylmethione:2-demethylmenaquinone methyltransferase (AMMQT8_2)
   2-Demethylmenaquinone 8 + S-Adenosyl-L-methionine → S-Adenosyl-L-homocysteine + H+ + Menaquinone 8  (cytosol)
   Genes: WP_083153126.1 or WP_083157213.1

18. Isopentenyl-diphosphate D-isomerase (IPDDI), EC 5.3.3.2
   Isopentenyl diphosphate ⇌ Dimethylallyl diphosphate  (cytosol)
   Genes: WP_083150003.1

19. 1-hydroxy-2-methyl-2-(E)-butenyl 4-diphosphate reductase (ipdp) (IPDPS), EC 1.17.1.2
   H+ + 1-hydroxy-2-methyl-2-(E)-butenyl 4-diphosphate + NADH → H2O + Isopentenyl diphosphate + NAD+  (cytosol)
   Genes: WP_083152862.1 or WP_083157428.1

20. Pyridoxine 5'-phosphate synthase (PDX5PS)
   1-deoxy-D-xylulose 5-phosphate + NAD+ + O-Phospho-4-hydroxy-L-threonine → CO2 + H+ + 2 H2O + NADH + Pyridoxine 5'-phosphate + Phosphate  (cytosol)

21. Pyridoxine 5'-phosphate oxidase (PDX5POi), EC 1.4.3.5
   O2 + Pyridoxine 5'-phosphate → Hydrogen peroxide + Pyridoxal 5'-phosphate  (cytosol)
   Genes: WP_083149154.1

22. D-alanine transaminase (ALATA_D2)
   D-Alanine + Pyridoxal 5'-phosphate → Pyridoxamine 5'-phosphate + Pyruvate  (cytosol)
   Genes: WP_083157446.1

23. Hypothetical enyme (HYPOE), EC 3.1.3.74
   H2O + Pyridoxamine 5'-phosphate → Phosphate + Pyridoxamine  (cytosol)
   Genes: WP_083156391.1

24. Pyridoxamine 5'-phosphate oxidase (PYAM5PO), EC 1.4.3.5
   H2O + O2 + Pyridoxamine 5'-phosphate → Hydrogen peroxide + Ammonium + Pyridoxal 5'-phosphate  (cytosol)
   Genes: WP_083149154.1

25. Alanine transaminase (ALATA_L2)
   L-Alanine + Pyridoxal 5'-phosphate → Pyridoxamine 5'-phosphate + Pyruvate  (cytosol)
   Genes: WP_083157446.1

26. Pyridoxal 5-phosphate phosphatase (PYDXPP), EC 3.1.3.74
   H2O + Pyridoxal 5'-phosphate → Phosphate + Pyridoxal  (cytosol)
   Genes: WP_083156391.1 or WP_083157757.1

27. Pyridoxal kinase (PYDXK), EC 2.7.1.35
   ATP + Pyridoxal → ADP + H+ + Pyridoxal 5'-phosphate  (cytosol)

28. Pyridoxine 5-phosphate phosphatase (PDXPP), EC 3.1.3.74
   H2O + Pyridoxine 5'-phosphate → Phosphate + Pyridoxine  (cytosol)
   Genes: WP_083156391.1 or WP_083157757.1

29. Pyridoxine kinase (PYDXNK), EC 2.7.1.35
   ATP + Pyridoxine → ADP + H+ + Pyridoxine 5'-phosphate  (cytosol)

30. Thiazole phosphate synthesis (THZPSN)
   ATP + L-Cysteine + 1-deoxy-D-xylulose 5-phosphate + L-Tyrosine → 4-Methyl-5-(2-phosphoethyl)-thiazole + L-Alanine + AMP + CO2 + H+ + H2O + Diphosphate + 4-Hydroxy-benzyl alcohol  (cytosol)
   Genes: WP_083156820.1 or WP_083156822.1

31. Thiamine-phosphate diphosphorylase (TMPPP), EC 2.5.1.3
   2-Methyl-4-amino-5-hydroxymethylpyrimidine diphosphate + 4-Methyl-5-(2-phosphoethyl)-thiazole + H+ → Diphosphate + Thiamin monophosphate  (cytosol)
   Genes: WP_083156824.1

32. Thiamine-phosphate kinase (TMPK), EC 2.7.4.16
   ATP + Thiamin monophosphate → ADP + Thiamine diphosphate  (cytosol)
   Genes: WP_083157413.1

33. 2-oxoglutarate decarboxylase (OXGDC2), EC 4.1.1.71
   2-Oxoglutarate + H+ + Thiamine diphosphate → CO2 + Succinate semialdehyde-thiamin diphosphate anion  (cytosol)
   Genes: WP_083150645.1

34. 2-succinyl-6-hydroxy-2,4-cyclohexadiene 1-carboxylate synthase (SHCHCS2)
   Isochorismate + Succinate semialdehyde-thiamin diphosphate anion → 2-Succinyl-6-hydroxy-2,4-cyclohexadiene-1-carboxylate + Pyruvate + Thiamine diphosphate  (cytosol)
   Genes: WP_083150645.1

35. O-succinylbenzoate-CoA synthase (SUCBZS), EC 4.2.1.113
   2-Succinyl-6-hydroxy-2,4-cyclohexadiene-1-carboxylate → H2O + O-Succinylbenzoate  (cytosol)
   Genes: WP_083150501.1

36. O-succinylbenzoate-CoA ligase (SUCBZL), EC 6.2.1.26
   ATP + CoA + O-Succinylbenzoate → AMP + Diphosphate + O-Succinylbenzoyl-CoA  (cytosol)
   Genes: WP_083150649.1 or WP_083156549.1

37. Naphthoate synthase (NPHS), EC 4.1.3.36
   O-Succinylbenzoyl-CoA → CoA + 1,4-Dihydroxy-2-naphthoate  (cytosol)
   Genes: WP_083150517.1 or WP_083154672.1

38. Gamma-glutamylcysteine synthetase (GLUCYS), EC 6.3.2.2
   ATP + L-Cysteine + L-Glutamate → ADP + Gamma-L-Glutamyl-L-cysteine + H+ + Phosphate  (cytosol)
   Genes: WP_083154785.1

39. Glutathione synthetase (GTHS), EC 6.3.2.3
   ATP + Gamma-L-Glutamyl-L-cysteine + Glycine → ADP + Reduced glutathione + H+ + Phosphate  (cytosol)

40. Glutathione oxidoreductase (GTHOr), EC 1.8.1.7
   Oxidized glutathione + H+ + NADPH ⇌ 2 Reduced glutathione + NADP+  (cytosol)
   Genes: WP_083149846.1 or WP_083151147.1

41. Glutamyl-tRNA synthetase (GLUTRS), EC 6.1.1.24
   ATP + L-Glutamate + TRNA (Glu) → AMP + L-Glutamyl-tRNA(Glu) + Diphosphate  (cytosol)
   Genes: WP_083154895.1

42. Glutamyl-tRNA reductase (GLUTRR), EC 1.2.1.70
   L-Glutamyl-tRNA(Glu) + H+ + NADPH → L-Glutamate 1-semialdehyde + NADP+ + TRNA (Glu)  (cytosol)
   Genes: WP_083150573.1

43. Glutamate-1-semialdehyde aminotransferase (G1SAT), EC 5.4.3.8
   L-Glutamate 1-semialdehyde ⇌ 5-Amino-4-oxopentanoate  (cytosol)
   Genes: WP_083150557.1 or WP_083157133.1

44. Porphobilinogen synthase (PPBNGS), EC 4.2.1.24
   2 5-Amino-4-oxopentanoate → H+ + 2 H2O + Porphobilinogen  (cytosol)
   Genes: WP_083150571.1

45. Hydroxymethylbilane synthase (HMBS), EC 4.3.1.8
   H2O + 4 Porphobilinogen → Hydroxymethylbilane + 4 Ammonium  (cytosol)
   Genes: WP_083150654.1

46. Uroporphyrinogen-III synthase (UPP3S), EC 4.2.1.75
   Hydroxymethylbilane → H2O + Uroporphyrinogen III  (cytosol)
   Genes: WP_083150572.1

47. Uroporphyrinogen methyltransferase (UPP3MT), EC 2.1.1.107
   2 S-Adenosyl-L-methionine + Uroporphyrinogen III → 2 S-Adenosyl-L-homocysteine + Dihydrosirohydrochlorin + H+  (cytosol)
   Genes: WP_083149841.1

48. Sirohydrochlorin dehydrogenase (NAD) (SHCHD2), EC 1.3.1.76
   Dihydrosirohydrochlorin + NAD+ → H+ + NADH + Sirohydrochlorin  (cytosol)
   Genes: WP_083149841.1

49. Sirohydrochlorin ferrochelatase (SHCHF), EC 4.99.1.4
   Fe2+ + Sirohydrochlorin → 3 H+ + Siroheme  (cytosol)
   Genes: WP_083149841.1

50. SHCHD3
   Dihydrosirohydrochlorin + NAD+ → H+ + NADH + Sirohydrochlorin 2  (cytosol)
   Genes: WP_083149841.1

51. Uroporphyrinogen decarboxylase (uroporphyrinogen III) (UPPDC1), EC 4.1.1.37
   4 H+ + Uroporphyrinogen III → 4 CO2 + Coproporphyrinogen III  (cytosol)
   Genes: WP_083156346.1

52. Coproporphyrinogen oxidase (O2 required) (CPPPGO), EC 1.3.3.3
   Coproporphyrinogen III + 2 H+ + O2 → 2 CO2 + 2 H2O + Protoporphyrinogen IX  (cytosol)
   Genes: WP_083150054.1

53. Protoporphyrinogen oxidase (aerobic) (PPPGO), EC 1.3.3.4
   1.5 O2 + Protoporphyrinogen IX → 3 H2O + Protoporphyrin  (cytosol)
   Genes: WP_083156310.1 or WP_083156509.1 or WP_083157160.1

54. Ferrochelatase (FCLT), EC 4.99.1.1
   Fe2+ + Protoporphyrin → 2 H+ + Protoheme  (cytosol)
   Genes: WP_083149560.1

55. O-Phospho-4-hydroxy-L-threonine:2-oxoglutarate aminotransferase (OHPBAT), EC 2.6.1.52
   L-Glutamate + 2-Oxo-3-hydroxy-4-phosphobutanoate ⇌ 2-Oxoglutarate + O-Phospho-4-hydroxy-L-threonine  (cytosol)
   Genes: WP_083149163.1

56. 4-Hydroxy-L-threonine synthase (4HTHRS), EC 4.2.3.1
   H2O + O-Phospho-4-hydroxy-L-threonine → 4-Hydroxy-L-threonine + Phosphate  (cytosol)
   Genes: WP_083157166.1

57. 4-Hydroxy-L-threonine kinase (4HTHRK), EC 2.7.1
   4-Hydroxy-L-threonine + ATP → ADP + H+ + O-Phospho-4-hydroxy-L-threonine  (cytosol)

58. S-adenosylmethione:2-demthylmenaquinole methyltransferase (menaquinone 8) (AMMQLT8), EC 2.1.1.163
   2-Demethylmenaquinol 8 + S-Adenosyl-L-methionine → S-Adenosyl-L-homocysteine + H+ + Menaquinol 8  (cytosol)
   Genes: WP_083150030.1 or WP_083153126.1

59. Aspartate 1-decarboxylase (ASP1DC), EC 4.1.1.15
   L-Aspartate + H+ → Beta-Alanine + CO2  (cytosol)
   Genes: WP_083150952.1 or WP_083155125.1

60. Pantothenate synthase (PANTS), EC 6.3.2.1
   Beta-Alanine + ATP + (R)-Pantoate → AMP + H+ + (R)-Pantothenate + Diphosphate  (cytosol)
   Genes: WP_083155127.1

61. Pantothenate kinase (PNTK), EC 2.7.1.33
   ATP + (R)-Pantothenate → D-4'-Phosphopantothenate + ADP + H+  (cytosol)
   Genes: WP_083155122.1 or WP_083157448.1

62. Phosphopantothenate-cysteine ligase (PPNCL2), EC 6.3.2.5
   D-4'-Phosphopantothenate + CTP + L-Cysteine → N-((R)-4-Phosphopantothenoyl)-L-cysteine + CMP + H+ + Diphosphate  (cytosol)
   Genes: WP_083149640.1

63. Phosphopantothenoylcysteine decarboxylase (PPCDC), EC 4.1.1.36
   N-((R)-4-Phosphopantothenoyl)-L-cysteine + H+ → CO2 + Pantetheine 4'-phosphate  (cytosol)
   Genes: WP_083149640.1

64. Pantetheine-phosphate adenylyltransferase (PTPATi), EC 2.7.7.3
   ATP + H+ + Pantetheine 4'-phosphate → Dephospho-CoA + Diphosphate  (cytosol)
   Genes: WP_083150011.1

65. Dephospho-CoA kinase (DPCOAK), EC 2.7.1.24
   ATP + Dephospho-CoA → ADP + CoA + H+  (cytosol)
   Genes: WP_083152861.1

66. L-aspartate oxidase (ASPO5), EC 1.5.99
   L-Aspartate + Fumarate → H+ + Iminoaspartate + Succinate  (cytosol)
   Genes: WP_083149517.1

67. Quinolinate synthase (QULNS), EC 2.5.1.72
   Dihydroxyacetone phosphate + Iminoaspartate → 2 H2O + Phosphate + Quinolinate  (cytosol)
   Genes: WP_083149756.1

68. Nicotinate-nucleotide diphosphorylase (carboxylating) (NNDPR), EC 2.4.2.19
   2 H+ + 5-Phospho-alpha-D-ribose 1-diphosphate + Quinolinate → CO2 + Nicotinate D-ribonucleotide + Diphosphate  (cytosol)
   Genes: WP_083149516.1

69. L-aspartate oxidase (ASPO6), EC 1.4.3.16
   L-Aspartate + O2 → H+ + Hydrogen peroxide + Iminoaspartate  (cytosol)
   Genes: WP_083150474.1

70. Biotin synthase (ala-L producing) (BTS2)
   L-Cysteine + Dethiobiotin → L-Alanine + Biotin + 2 H+  (cytosol)
   Genes: WP_083149522.1

71. Biotin synthase (BTS3r), EC 2.8.1.6
   Dethiobiotin + 2 Sulfur ⇌ Biotin + Hydrogen sulfide  (cytosol)
   Genes: WP_083149522.1

72. Cobinamide adenyltransferase (CBIAT), EC 2.5.1.17
   ATP + Cobinamide + H+ ⇌ Adenosyl cobinamide + Inorganic triphosphate  (cytosol)
   Genes: WP_083149843.1

73. Cob(I)alamin adenosyltransferase (CBLAT), EC 2.5.1.17
   ATP + Cob(I)alamin + H+ ⇌ Adenosylcobalamin + Inorganic triphosphate  (cytosol)
   Genes: WP_083149843.1

74. Cobinamide adenyltransferase (CBIAT_DELETE)
   ATP + Cobinamide + H2O → Adenosyl cobinamide + Phosphate + Diphosphate  (cytosol)

75. Cob(I)alamin adenosyltransferase (CBLAT_DELETE), EC 2.5.1.17
   ATP + Cob(I)alamin + H2O → Adenosylcobalamin + Phosphate + Diphosphate  (cytosol)

76. Cyclic pyranopterin monophosphate synthase (CPMPS), EC 4.1.99.18
   GTP + H2O → Cyclic pyranopterin monophosphate + Diphosphate  (cytosol)
   Genes: (WP_083149176.1 and WP_083149180.1) or (WP_083149180.1 and WP_083156062.1)

77. Molybdopterin synthase (MPTS)
   Cyclic pyranopterin monophosphate + Cu2+ + 2 MoaD Protein with thiocarboxylate → 5 H+ + 2 MoaD Protein with carboxylate + Molybdopterin  (cytosol)

78. Molybdopterin synthase sulfurylase (MPTSS)
   ATP + H+ + MoaD Protein with carboxylate → MoaD Protein with bound AMP + Diphosphate  (cytosol)

79. MoaD sulfuration (nadh, assumed) (MOADSUx)
   IscS with bound sulfur + MoaD Protein with bound AMP + NADH → AMP + IscS sulfur acceptor protein + MoaD Protein with thiocarboxylate + NAD+  (cytosol)

80. ISC Cysteine desulfuration (ICYSDS)
   L-Cysteine + IscS sulfur acceptor protein → L-Alanine + IscS with bound sulfur  (cytosol)
   Genes: WP_083157740.1

81. Molybdopterin adenylyltransferase (MPTAT), EC 2.7.7.75
   ATP + H+ + Molybdopterin → Adenylated molybdopterin + Diphosphate  (cytosol)
   Genes: WP_083149222.1

82. Bis-molybdenum cofactor synthase (BMOCOS)
   Molybdenum cofactor + Adenylated molybdopterin → AMP + Bis-molybdenum cofactor + Cu2+  (cytosol)
   Genes: WP_083149000.1 or WP_083156386.1

83. Bis-molybdopterin guanine dinucleotide synthase (single GDP) (BMOGDS1)
   Bis-molybdenum cofactor + GTP + H+ → Bis-molybdopterin mono-guanine dinucleotide + Diphosphate  (cytosol)
   Genes: WP_083150163.1

84. Bis-molybdopterin guanine dinucleotide synthase (BMOGDS2)
   Bis-molybdopterin mono-guanine dinucleotide + GTP + H+ → Bis-molybdopterin guanine dinucleotide + Diphosphate  (cytosol)
   Genes: WP_083150163.1

85. Molybdenum cofactor synthase (MOCOS)
   2 H+ + Molybdate + Adenylated molybdopterin → AMP + Cu2+ + H2O + Molybdenum cofactor  (cytosol)
   Genes: WP_083149000.1 or WP_083156386.1

86. 3,4-Dihydroxy-2-butanone-4-phosphate synthase (DB4PS), EC 4.1.99.12
   D-Ribulose 5-phosphate → 3,4-dihydroxy-2-butanone 4-phosphate + Formate + H+  (cytosol)

87. Riboflavin synthase (RBFSa), EC 2.5.1.78
   4-(1-D-Ribitylamino)-5-aminouracil + 3,4-dihydroxy-2-butanone 4-phosphate → 6,7-Dimethyl-8-(1-D-ribityl)lumazine + 2 H2O + Phosphate  (cytosol)
   Genes: WP_083149622.1 and WP_083149623.1

88. Riboflavin synthase (RBFSb), EC 2.5.1.9
   2 6,7-Dimethyl-8-(1-D-ribityl)lumazine → 4-(1-D-Ribitylamino)-5-aminouracil + Riboflavin  (cytosol)
   Genes: WP_083149622.1 and WP_083149623.1

89. Riboflavin kinase (RBFK), EC 2.7.1.26
   ATP + Riboflavin → ADP + FMN + H+  (cytosol)
   Genes: WP_083149816.1 or WP_083151137.1

90. FMN adenylyltransferase (FMNAT), EC 2.7.7.2
   ATP + FMN + H+ → FAD + Diphosphate  (cytosol)
   Genes: WP_083149816.1

91. FMN reductase (FMNRx), EC 1.5.1.42
   FMN + H+ + NADH → Reduced FMN + NAD+  (cytosol)
   Genes: WP_083153570.1

92. Erythrose 4-phosphate dehydrogenase (E4PD), EC 1.2.1.72
   D-Erythrose 4-phosphate + H2O + NAD+ ⇌ 4-Phospho-D-erythronate + 2 H+ + NADH  (cytosol)

93. Erythronate 4-phosphate (4per) dehydrogenase (PERD), EC 1.1.1.290
   4-Phospho-D-erythronate + NAD+ ⇌ H+ + NADH + 2-Oxo-3-hydroxy-4-phosphobutanoate  (cytosol)

94. GDP diphosphokinase (GDPDPK), EC 2.7.6.5
   ATP + GDP → AMP + H+ + Guanosine 3',5'-bis(diphosphate)  (cytosol)

95. Guanosine-3',5'-bis(diphosphate) 3'-diphosphatase (PPGPPDP), EC 3.1.7.2
   H2O + Guanosine 3',5'-bis(diphosphate) → GDP + Diphosphate  (cytosol)
   Genes: WP_083148952.1

96. GTP cyclohydrolase I (GTPCI), EC 3.5.4.16
   GTP + H2O → 2-Amino-4-hydroxy-6-(erythro-1,2,3-trihydroxypropyl)dihydropteridine triphosphate + Formate + H+  (cytosol)
   Genes: WP_083155151.1

97. Dihydroneopterin triphosphate pyrophosphatase (DNTPPA), EC 3.6.1.67
   2-Amino-4-hydroxy-6-(erythro-1,2,3-trihydroxypropyl)dihydropteridine triphosphate + H2O → Dihydroneopterin monophosphate + H+ + Diphosphate  (cytosol)
   Genes: WP_083151645.1 or WP_083152129.1 or WP_083152375.1 or WP_083156683.1

98. Dihydroneopterin monophosphate dephosphorylase (DNMPPA), EC 3.6.1.-
   Dihydroneopterin monophosphate + H2O → Dihydroneopterin + Phosphate  (cytosol)
   Genes: WP_083150399.1 or WP_083151645.1 or WP_083152129.1 or WP_083152925.1 or WP_083156683.1

99. Dihydroneopterin aldolase reversible (DHNPA2r), EC 4.1.2.25
   Dihydroneopterin ⇌ 6-hydroxymethyl dihydropterin + Glycolaldehyde  (cytosol)
   Genes: WP_083155146.1

100. 6-hydroxymethyl-dihydropterin pyrophosphokinase (HPPK2), EC 2.7.6.3
   6-hydroxymethyl dihydropterin + ATP → 6-hydroxymethyl-dihydropterin pyrophosphate + AMP + H+  (cytosol)

101. GTP cyclohydrolase II (25drapp) (GTPCII2), EC 3.5.4.25
   GTP + 3 H2O → 2,5-Diamino-6-(ribosylamino)-4-(3H)-pyrimidinone 5'-phosphate + Formate + 2 H+ + Diphosphate  (cytosol)

102. Diaminohydroxyphosphoribosylaminopryrimidine deaminase (25drapp) (DHPPDA2), EC 3.5.4.26
   2,5-Diamino-6-(ribosylamino)-4-(3H)-pyrimidinone 5'-phosphate + H+ + H2O → 5-Amino-6-(5'-phosphoribosylamino)uracil + Ammonium  (cytosol)
   Genes: WP_083149630.1

103. 5-amino-6-(5-phosphoribosylamino)uracil reductase (APRAUR), EC 1.1.1.193
   5-Amino-6-(5'-phosphoribosylamino)uracil + H+ + NADPH → 5-Amino-6-(5'-phosphoribitylamino)uracil + NADP+  (cytosol)
   Genes: WP_083156320.1

104. Pyrimidine phosphatase (PMDPHT), EC 3.1.3.-
   5-Amino-6-(5'-phosphoribitylamino)uracil + H2O → 4-(1-D-Ribitylamino)-5-aminouracil + Phosphate  (cytosol)

105. GTP diphosphokinase (GTPDPK), EC 2.7.6.5
   ATP + GTP → AMP + Guanosine 3'-diphosphate 5'-triphosphate + H+  (cytosol)
   Genes: WP_083149719.1

106. Guanosine 3'-diphosphate 5'-triphosphate 3'-diphosphatase (GDPTPDP), EC 3.1.7.2
   Guanosine 3'-diphosphate 5'-triphosphate + H2O → GTP + Diphosphate  (cytosol)
   Genes: WP_083148952.1

107. Hydroxymethylpyrimidine kinase (ATP) (HMPK1), EC 2.7.1.49
   4-Amino-5-hydroxymethyl-2-methylpyrimidine + ATP → 4-Amino-2-methyl-5-phosphomethylpyrimidine + ADP + H+  (cytosol)
   Genes: WP_083156352.1

108. Phosphomethylpyrimidine kinase (PMPK), EC 2.7.4.7
   4-Amino-2-methyl-5-phosphomethylpyrimidine + ATP → 2-Methyl-4-amino-5-hydroxymethylpyrimidine diphosphate + ADP  (cytosol)
   Genes: WP_083156352.1

109. Isochorismate synthase (ICHORS), EC 5.4.4.2
   Chorismate ⇌ Isochorismate  (cytosol)
   Genes: WP_083154206.1

110. Isochorismatase (ICHORT), EC 3.3.2.1
   H2O + Isochorismate → 2,3-Dihydro-2,3-dihydroxybenzoate + Pyruvate  (cytosol)
   Genes: WP_083150143.1

111. 2,3-dihydro-2,3-dihydroxybenzoate dehydrogenase (DHBD), EC 1.3.1.28
   2,3-Dihydro-2,3-dihydroxybenzoate + NAD+ ⇌ 2,3-Dihydroxybenzoate + H+ + NADH  (cytosol)
   Genes: WP_083149779.1 or WP_083155891.1

112. 2,3-dihydroxybenzoate adenylate synthase (DHBS), EC 2.7.7.58
   2,3-Dihydroxybenzoate + ATP + H+ → (2,3-Dihydroxybenzoyl)adenylate + Diphosphate  (cytosol)
   Genes: WP_083152726.1

113. Enterochelin synthase (ENTCS)
   3 (2,3-Dihydroxybenzoyl)adenylate + 3 L-seryl-AMP → 6 AMP + Enterochelin + 9 H+  (cytosol)
   Genes: WP_083154204.1

114. 2,3-dihydroxybenzoate adenylate synthase (DHBSr), EC 2.7.7.58
   2,3-Dihydroxybenzoate + ATP → (2,3-Dihydroxybenzoyl)adenylate + Diphosphate  (cytosol)
   Genes: WP_083152726.1

115. 3-methyl-2-oxobutanoate hydroxymethyltransferase (MOHMT), EC 2.1.2.11
   3-Methyl-2-oxobutanoate + H2O + 5,10-Methylenetetrahydrofolate → 2-Dehydropantoate + 5,6,7,8-Tetrahydrofolate  (cytosol)
   Genes: WP_083157305.1

116. 2-dehydropantoate 2-reductase (DPR), EC 1.1.1.169
   2-Dehydropantoate + H+ + NADPH → NADP+ + (R)-Pantoate  (cytosol)
   Genes: WP_083149778.1

117. NAD diphosphatase (NADDP), EC 3.6.1.9
   H2O + NAD+ → AMP + 2 H+ + NMN  (cytosol)
   Genes: WP_083154162.1 or WP_083157749.1

118. NMN nucleosidase (NMNN), EC 3.2.2.14
   H2O + NMN → H+ + Nicotinamide + Alpha-D-Ribose 5-phosphate  (cytosol)

119. Nicotinamidase (NNAM), EC 3.5.1.19
   H2O + Nicotinamide → Nicotinate + Ammonium  (cytosol)
   Genes: WP_083156918.1 or WP_083157820.1

120. Nicotinic acid mononucleotide pyrophosphorylase (NAMNPP), EC 6.3.4.21
   ATP + H2O + Nicotinate + 5-Phospho-alpha-D-ribose 1-diphosphate → ADP + Nicotinate D-ribonucleotide + Phosphate + Diphosphate  (cytosol)
   Genes: WP_083154748.1

121. NAD kinase (NADK), EC 2.7.1.23
   ATP + NAD+ → ADP + H+ + NADP+  (cytosol)
   Genes: WP_083157706.1

122. NAD nucleosidase (NADN), EC 3.5.1.-
   H2O + NAD+ → ADPribose + H+ + Nicotinamide  (cytosol)

123. Ribosylnicotinamide kinase (RNMK), EC 2.7.1.22
   ATP + N Ribosylnicotinamide C11H15N2O5 → ADP + H+ + NMN  (cytosol)
   Genes: WP_083150110.1

124. (L-seryl)adenylate synthase (SERASr)
   ATP + H+ + L-Serine ⇌ Diphosphate + L-seryl-AMP  (cytosol)
   Genes: WP_083155189.1

Genes: WP_083157166.1, WP_083153678.1, WP_083148979.1, WP_083151570.1, WP_083157446.1, WP_083150030.1, WP_083153126.1, WP_083157213.1, WP_083156320.1, WP_083150952.1, WP_083155125.1, WP_083149517.1, WP_083150474.1, WP_083149000.1, WP_083156386.1, WP_083150163.1, WP_083149522.1, WP_083149843.1, WP_083148971.1, WP_083149176.1, WP_083149180.1, WP_083156062.1, WP_083150054.1, WP_083149779.1, WP_083155891.1, WP_083152726.1, WP_083149800.1, WP_083150154.1, WP_083150542.1, WP_083155146.1, WP_083149630.1, WP_083152299.1, WP_083155403.1, WP_083152917.1, WP_083152862.1, WP_083157428.1, WP_083150399.1, WP_083151645.1, WP_083152129.1, WP_083152925.1, WP_083156683.1, WP_083152375.1, WP_083152861.1, WP_083149778.1, WP_083149872.1, WP_083156305.1, WP_083154204.1, WP_083149560.1, WP_083149816.1, WP_083153570.1, WP_083150557.1, WP_083157133.1, WP_083148952.1, WP_083154785.1, WP_083150573.1, WP_083154895.1, WP_083157452.1, WP_083149846.1, WP_083151147.1, WP_083155151.1, WP_083149719.1, WP_083150654.1, WP_083156352.1, WP_083156391.1, WP_083154206.1, WP_083150143.1, WP_083157740.1, WP_083150003.1, WP_083149870.1, WP_083155074.1, WP_083153291.1, WP_083153479.1, WP_083157305.1, WP_083149222.1, WP_083154162.1, WP_083157749.1, WP_083157706.1, WP_083154748.1, WP_083156918.1, WP_083157820.1, WP_083149516.1, WP_083150517.1, WP_083154672.1, WP_083150488.1, WP_083149163.1, WP_083150645.1, WP_083155127.1, WP_083149154.1, WP_083157757.1, WP_083155122.1, WP_083157448.1, WP_083150571.1, WP_083149640.1, WP_083156310.1, WP_083156509.1, WP_083157160.1, WP_083150011.1, WP_083149756.1, WP_083151137.1, WP_083149622.1, WP_083149623.1, WP_083150110.1, WP_083155189.1, WP_083149841.1, WP_083150649.1, WP_083156549.1, WP_083150501.1, WP_083156820.1, WP_083156822.1, WP_083157413.1, WP_083156824.1, WP_083150572.1, WP_083156346.1